MapMan bin: Coenzyme metabolism > tetrahydrofolate metabolism > tetrahydrofolate (THF) interconversions > bifunctional 5,10-methylene-THF dehydrogenase and 5,10-methenyl-THF cyclohydrolase
Species: Citrus clementina
Database: MapMan bin assignment (PLAZA 5.0)
Identifier: 7.5.7.2
Parent bin: Coenzyme metabolism > tetrahydrofolate metabolism > tetrahydrofolate (THF) interconversions

Genes assigned to this bin (3):
- LOC18048995 (bifunctional protein FolD 2)
- LOC18047031 (bifunctional protein FolD 4, chloroplastic)
- LOC18039667 (bifunctional protein FolD 1, mitochondrial)
